5,6,7,8-tetrahydromethanopterin biosynthesis in Thermococcus paralvinellae

Class: Cofactor biosynthesis. Proteins placed by automatic annotation (unreviewed entries).

Member: GTP cyclohydrolase IV (EC 3.5.4.39). Genes: mptA (TES1_0675, W0I6P3)
  GTP + H2O = 7,8-dihydroneopterin 2',3'-cyclic phosphate + formate + diphosphate + H(+) [RHEA:25860]
Member: beta-ribofuranosylphenol 5'-phosphate synthase (EC 2.4.2.54). Genes: TES1_0523 (W0I5B5)
  5-phospho-alpha-D-ribose 1-diphosphate + 4-hydroxybenzoate + H(+) = 4-(beta-D-ribofuranosyl)phenol 5'-phosphate + CO2 + diphosphate [RHEA:48556]
